Pantothenate and CoA biosynthesis in Arcobacter sp. L
Subsystem of KBase model GCF_000284235.1, a genome-scale metabolic model of Arcobacter sp. L. It holds 12 reactions and 10 genes.
The model file names no subsystems; reactions are grouped by the subsystem or pathway that their identifiers have in BiGG, VMH, KEGG or MetaCyc, so a group may be only a fragment of its pathway.

reaction | equation | compartment | EC | gene rule | PMID
rxn12510_c0: ATP:pantothenate 4'-phosphotransferase | ATP + PAN <=> ADP + H+ + 4-phosphopantothenate | cytosol | 2.7.1.33 | ABLL_RS02360 | -
rxn09177_c0: (R)-4'-Phosphopantothenate:L-cysteine ligase | CTP + L-Cysteine + 4-phosphopantothenate => PPi + CMP + 2 H+ + (R)-4'-Phosphopantothenoyl-L-cysteine | cytosol | 6.3.2.5 | ABLL_RS13685 | -
rxn02341_c0: N-[(R)-4'-Phosphopantothenoyl]-L-cysteine carboxy-lyase | H+ + (R)-4'-Phosphopantothenoyl-L-cysteine => CO2 + Phosphopantetheine | cytosol | 4.1.1.36 | ABLL_RS13685 | -
rxn02175_c0: ATP:pantetheine-4'-phosphate adenylyltransferase | ATP + Phosphopantetheine <=> PPi + Dephospho-CoA | cytosol | 2.7.7.3 | ABLL_RS06225 | -
rxn00100_c0: ATP:dephospho-CoA 3'-phosphotransferase | ATP + Dephospho-CoA => ADP + CoA + H+ | cytosol | 2.7.1.24 | ABLL_RS00955 | -
rxn06022_c0: [Acyl-carrier-protein] 4'-pantetheine-phosphohydrolase | H2O + ACP <=> 2 H+ + Phosphopantetheine + apo-ACP | cytosol | 3.1.4.14 | ABLL_RS07465 | -
rxn06023_c0: CoA:apo-[acyl-carrier-protein] pantetheinephosphotransferase | CoA + apo-ACP <=> Adenosine 3-5-bisphosphate + ACP | cytosol | 2.7.8.-, 2.7.8.7 | ABLL_RS01820 | -
rxn12512_c0: (R)-4'-Phosphopantothenate:L-cysteine ligase | ATP + L-Cysteine + 4-phosphopantothenate => PPi + AMP + 2 H+ + (R)-4'-Phosphopantothenoyl-L-cysteine | cytosol | 6.3.2.5, 6.3.2.51 | ABLL_RS13685 | -
rxn01790_c0: (R)-Pantoate:NADP+ 2-oxidoreductase | NADP + Pantoate <=> NADPH + H+ + 2-Dehydropantoate | cytosol | 1.1.1.169 | ABLL_RS01910 or ABLL_RS13280 | -
rxn00912_c0: 5,10-Methylenetetrahydrofolate:3-methyl-2-oxobutanoate hydroxymethyltransferase | H2O + 3-Methyl-2-oxobutanoate + 5-10-Methylenetetrahydrofolate <=> Tetrahydrofolate + 2-Dehydropantoate | cytosol | 2.1.2.11 | ABLL_RS11495 | -
rxn02186_c0: 2,3-Dihydroxy-3-methylbutanoate:NADP+ oxidoreductase (isomerizing) | NADPH + H+ + ALCTT <=> NADP + 2,3-Dihydroxy-isovalerate | cytosol | 1.1.1.86 | ABLL_RS01910 | -
rxn00898_c0: 2,3-Dihydroxy-3-methylbutanoate hydro-lyase | 2,3-Dihydroxy-isovalerate => H2O + 3-Methyl-2-oxobutanoate | cytosol | 4.2.1.9 | ABLL_RS13465 | -